Organism: Trochodendron aralioides
Source: MapMan bin assignment (PLAZA 5.0)

Genes assigned to this bin (1):
- TAR583G0001

MapMan bin: Amino acid metabolism > degradation > cysteine > mercaptopyruvate sulfurtransferase
Identifier: 4.2.6.1
Parent bin: Amino acid metabolism > degradation > cysteine
